L-serine biosynthesis in Halococcus salifodinae DSM 8989

Class: Amino-acid biosynthesis. Proteins placed by automatic annotation (unreviewed entries).

Sub-pathway: L-serine from 3-phospho-D-glycerate
Step 1 of 3: phosphoglycerate dehydrogenase (EC 1.1.1.95). Genes: C450_03407 (M0NAU7)
  (2R)-3-phosphoglycerate + NAD(+) = 3-phosphooxypyruvate + NADH + H(+) [RHEA:12641]

Not placed at a step:
Other members. Genes: C450_03422 (M0NEI4)
